Organism: Zea mays
Source: MapMan bin assignment (PLAZA 5.0)

Genes assigned to this bin (2):
- LOC100279448 (uncharacterized LOC100279448)
- LOC103635427 (uncharacterized LOC103635427)

MapMan bin: Protein homeostasis > ubiquitin-proteasome system > ubiquitin-fold protein conjugation > Cullin-based ubiquitylation complexes > CUL4-DDB1 E3 ubiquitin ligase complexes > core adapter component DDB1
Identifier: 19.2.2.8.3.2
Parent bin: Protein homeostasis > ubiquitin-proteasome system > ubiquitin-fold protein conjugation > Cullin-based ubiquitylation complexes > CUL4-DDB1 E3 ubiquitin ligase complexes
